A KEGG organism pathway
Organism: Paenibacillus polygoni (Prokaryotes > Bacteria > Bacilli > Paenibacillus)
Genes are placed on KEGG's reference pathway by orthology. The organism may not use every step.

[Genes]
mfd (QPK24_00225): transcription-repair coupling factor [K03723; EC 5.6.2.4]
uvrA (QPK24_21470): excinuclease ABC subunit UvrA [K03701]
uvrB (QPK24_21475): excinuclease ABC subunit UvrB [K03702]
uvrC (QPK24_19810): excinuclease ABC subunit UvrC [K03703]
QPK24_02430: UvrD-helicase domain-containing protein [K03657; EC 5.6.2.4]
helD (QPK24_08465): RNA polymerase recycling motor HelD [K03657; EC 5.6.2.4]
QPK24_18870: UvrD-helicase domain-containing protein [K03657; EC 5.6.2.4]
pcrA (QPK24_21370): DNA helicase PcrA [K03657; EC 5.6.2.4]
polA (QPK24_07735): DNA polymerase I [K02335; EC 2.7.7.7]
ligA (QPK24_21365): NAD-dependent DNA ligase LigA [K01972; EC 6.5.1.2]
QPK24_17330: DEAD/DEAH box helicase [K10843; EC 5.6.2.4]
QPK24_22425: ATP-dependent DNA helicase [K10844; EC 5.6.2.3]

Name of this pathway: Nucleotide excision repair - Paenibacillus polygoni
KEGG pathway ppog03420
Class: Genetic Information Processing > Replication and repair
